Protein glycosylation in Gallionella capsiferriformans ES-2

Class: Protein modification. Proteins placed by automatic annotation (unreviewed entries).

Other members. Genes: Galf_1080 (D9SF13), Galf_1081 (D9SF14), Galf_1101 (D9SF32)
